Lipopolysaccharide biosynthesis in Phocoenobacter uteri

Class: Bacterial outer membrane biogenesis. Proteins placed by automatic annotation (unreviewed entries).

Member: 3-deoxy-8-phosphooctulonate synthase (EC 2.5.1.55). Genes: kdsA (NCTC12872_01778, A0A379CBR4)
  D-arabinose 5-phosphate + phosphoenolpyruvate + H2O = 3-deoxy-alpha-D-manno-2-octulosonate-8-phosphate + phosphate [RHEA:14053]
Member: Kdo2-lipid IVA acyltransferase (EC 2.3.1.241). Genes: htrB (NCTC12872_01231, A0A379CAQ8)
  an alpha-Kdo-(2->4)-alpha-Kdo-(2->6)-lipid IVA + a fatty acyl-[ACP] = an alpha-Kdo-(2->4)-alpha-Kdo-(2->6)-(acyl)-lipid IVA + holo-[ACP] [RHEA:69396]
Member: acyl-Kdo2-lipid IVA acyltransferase (EC 2.3.1.243). Genes: msbB (NCTC12872_01277, A0A379CAK9)
  an alpha-Kdo-(2->4)-alpha-Kdo-(2->6)-(acyl)-lipid IVA + a fatty acyl-[ACP] = an alpha-Kdo-(2->4)-alpha-Kdo-(2->6)-lipid A + holo-[ACP] [RHEA:69400]
